Pyridoxal 5'-phosphate biosynthesis in Bacillus spizizenii TU-B-10

Class: Cofactor biosynthesis. Proteins placed by automatic annotation (unreviewed entries).

Member: pyridoxal 5'-phosphate synthase (glutamine hydrolyzing) (EC 4.3.3.6). Genes: pdxS (GYO_2287, G4NPY5), pdxS (GYO_0015, G4NT08)
  aldehydo-D-ribose 5-phosphate + D-glyceraldehyde 3-phosphate + L-glutamine = pyridoxal 5'-phosphate + L-glutamate + phosphate + 3 H2O + H(+) [RHEA:31507]
Member: pyridoxal 5'-phosphate synthase (glutamine hydrolyzing) (EC 4.3.3.6); glutaminase (EC 3.5.1.2). Genes: pdxT (GYO_2286, G4NPY4), pdxT (GYO_0016, G4NT09)
  aldehydo-D-ribose 5-phosphate + D-glyceraldehyde 3-phosphate + L-glutamine = pyridoxal 5'-phosphate + L-glutamate + phosphate + 3 H2O + H(+) [RHEA:31507]
  L-glutamine + H2O = L-glutamate + NH4(+) [RHEA:15889]
